A KEGG organism pathway
Organism: Camelus ferus (Wild Bactrian camel) (Eukaryotes > Animals > Mammals > Artiodactyla) (part 2 of 2)
The steps and any description are KEGG's general ones. This genome's genes are matched to them by orthology.

Genes
* NDUFS1 (102505428): NADH-ubiquinone oxidoreductase 75 kDa subunit, mitochondrial [K03934; EC 7.1.1.2]
* NDUFS2 (102524292): NADH dehydrogenase [ubiquinone] iron-sulfur protein 2, mitochondrial [K03935; EC 7.1.1.2]
* NDUFS3 (102508476): NADH dehydrogenase [ubiquinone] iron-sulfur protein 3, mitochondrial [K03936; EC 7.1.1.2]
* NDUFS4 (102524104): NADH dehydrogenase [ubiquinone] iron-sulfur protein 4, mitochondrial isoform X1 [K03937]
* NDUFS5 (102522662): NADH dehydrogenase [ubiquinone] iron-sulfur protein 5 [K03938]
* NDUFS6 (102510949): NADH dehydrogenase [ubiquinone] iron-sulfur protein 6, mitochondrial [K03939]
* NDUFS7 (102522433): NADH dehydrogenase [ubiquinone] iron-sulfur protein 7, mitochondrial isoform X1 [K03940; EC 7.1.1.2]
* NDUFS8 (102520779): NADH dehydrogenase [ubiquinone] iron-sulfur protein 8, mitochondrial isoform X2 [K03941; EC 7.1.1.2]
* NDUFC1 (102522956): NADH dehydrogenase [ubiquinone] 1 subunit C1, mitochondrial [K03967]
* NDUFC2 (102517243): NADH dehydrogenase [ubiquinone] 1 subunit C2 [K03968]
* SDHA (102523856): LOW QUALITY PROTEIN: succinate dehydrogenase [ubiquinone] flavoprotein subunit, mitochondrial [K00234; EC 1.3.5.1]
* SDHB (102524547): succinate dehydrogenase [ubiquinone] iron-sulfur subunit, mitochondrial [K00235; EC 1.3.5.1]
* SDHC (102506175): succinate dehydrogenase cytochrome b560 subunit, mitochondrial isoform X1 [K00236]
* SDHD (102521513): succinate dehydrogenase [ubiquinone] cytochrome b small subunit, mitochondrial [K00237]
* 102517471: cytochrome b-c1 complex subunit Rieske, mitochondrial isoform X1 [K00411; EC 7.1.1.8]
* CYTB (5326230): cytochrome b [K00412]
* 102523866: ubiquinol-cytochrome c reductase cytochrome c1 subunit [K00413]
* 102514495: cytochrome b-c1 complex subunit 1, mitochondrial [K00414]
* 102515646: cytochrome b-c1 complex subunit 2, mitochondrial isoform X1 [K00415]
* 102504726: ubiquinol-cytochrome c reductase subunit 6 [K00416]
* 102511190: ubiquinol-cytochrome c reductase subunit 7 [K00417]
* 102520672: ubiquinol-cytochrome c reductase subunit 8 [K00418]
* 102514673: ubiquinol-cytochrome c reductase subunit 8 [K00418]
* 102522632: ubiquinol-cytochrome c reductase subunit 8 [K00418]
* 102523993: ubiquinol-cytochrome c reductase subunit 9 [K00419]
* 102505913: ubiquinol-cytochrome c reductase subunit 10 [K00420]
* COX3 (5326220): cytochrome c oxidase subunit III [K02262]
* COX1 (5326222): cytochrome c oxidase subunit I [K02256; EC 7.1.1.9]
* COX2 (5326224): cytochrome c oxidase subunit II [K02261]
* 102504739: cytochrome c oxidase subunit 4 [K02263]
* 102506135: cytochrome c oxidase subunit 4 [K02263]
* 102514933: cytochrome c oxidase subunit 4 [K02263]
* 102506544: cytochrome c oxidase subunit 5a [K02264]
* 102524231: cytochrome c oxidase subunit 5b [K02265]
* 102515110: cytochrome c oxidase subunit 5b [K02265]
* 102517088: cytochrome c oxidase subunit 6a [K02266]
* 102512681: cytochrome c oxidase subunit 6a [K02266]
* 102511501: cytochrome c oxidase subunit 6a [K02266]
* 102506051: cytochrome c oxidase subunit 6b [K02267]
* 116666021: cytochrome c oxidase subunit 6b [K02267]
* 102514870: cytochrome c oxidase subunit 6c [K02268]
* COX7A2L (102507060): cytochrome c oxidase subunit 7a [K02270]
* 102509827: cytochrome c oxidase subunit 7a [K02270]
* 102511089: cytochrome c oxidase subunit 7a [K02270]
* 102509421: cytochrome c oxidase subunit 7b [K02271]
* 102506447: cytochrome c oxidase subunit 7b [K02271]
* 116662174: cytochrome c oxidase subunit 7c [K02272]
* 116666513: cytochrome c oxidase subunit 8 [K02273]
* ATP5F1A (102514229): ATP synthase subunit alpha, mitochondrial [K02132]
* ATP5F1B (102513074): ATP synthase subunit beta, mitochondrial [K02133; EC 7.1.2.2]
* ATP5F1C (102505103): ATP synthase subunit gamma, mitochondrial isoform X1 [K02136]
* ATP5F1D (102517399): ATP synthase subunit delta, mitochondrial [K02134]
* ATP5F1E (116657863): ATP synthase subunit epsilon, mitochondrial [K02135]
* ATP6 (5326225): ATP synthase F0 subunit 6 [K02126]
* ATP5PB (102515424): ATP synthase F(0) complex subunit B1, mitochondrial [K02127]
* ATP5MC3 (102512235): ATP synthase F(0) complex subunit C3, mitochondrial [K02128]
* ATP5MC1 (102512003): ATP synthase F(0) complex subunit C1, mitochondrial [K02128]
* ATP5MC2 (102508921): ATP synthase F(0) complex subunit C2, mitochondrial [K02128]
* ATP5PD (102518323): ATP synthase subunit d, mitochondrial [K02138]
* ATP5PO (102515952): LOW QUALITY PROTEIN: ATP synthase subunit O, mitochondrial [K02137]
* 102507559: F-type H+-transporting ATPase subunit O [K02137]
* ATP5PF (102506489): ATP synthase-coupling factor 6, mitochondrial [K02131]
* ATP8 (5326223): ATP synthase F0 subunit 8 [K02125]
* BCL2 (102518434): apoptosis regulator Bcl-2 isoform X1 [K02161]
* VDAC1 (102518825): voltage-dependent anion-selective channel protein 1 [K05862]
* 116669325: voltage-dependent anion channel protein 1 [K05862]
* TOMM40 (102507566): mitochondrial import receptor subunit TOM40 homolog [K11518]
* TOMM40L (102504032): mitochondrial import receptor subunit TOM40B [K11518]
* MCU (102507581): calcium uniporter protein, mitochondrial isoform X1 [K20858]
* CALM1 (102512690): calmodulin-1 [K02183]
* CALM3 (102516816): calmodulin-3 [K02183]
* CALML6 (102509134): LOW QUALITY PROTEIN: calmodulin-like protein 6 [K02183]
* CALML4 (102517946): calmodulin-like protein 4 isoform X1 [K02183]
* CALM2 (102512134): calmodulin-2 [K02183]
* 102518712: calmodulin [K02183]
* PPP3CB (102513924): serine/threonine-protein phosphatase 2B catalytic subunit beta isoform isoform X1 [K04348; EC 3.1.3.16]
* PPP3CC (102515660): serine/threonine-protein phosphatase 2B catalytic subunit gamma isoform isoform X1 [K04348; EC 3.1.3.16]
* PPP3CA (102505131): serine/threonine-protein phosphatase 2B catalytic subunit alpha isoform isoform X1 [K04348; EC 3.1.3.16]
* PPP3R2 (106729683): calcineurin subunit B type 2 [K06268]
* PPP3R1 (116669020): calcineurin subunit B type 1 [K06268]
* BAD (102523295): bcl2-associated agonist of cell death isoform X2 [K02158]
* FASLG (102503604): tumor necrosis factor ligand superfamily member 6 [K04389]
* FAS (102518538): tumor necrosis factor receptor superfamily member 6 isoform X1 [K04390]
* FADD (102519266): FAS-associated death domain protein [K02373]
* CASP8 (102508224): caspase-8 [K04398; EC 3.4.22.61]
* BID (102522363): BH3-interacting domain death agonist isoform X1 [K04726]
* 102512073: ferritin light chain isoform X1 [K02159]
* BAK1 (102513729): bcl-2 homologous antagonist/killer isoform X1 [K14021]
* LRRK2 (102505769): leucine-rich repeat serine/threonine-protein kinase 2 isoform X1 [K08844; EC 2.7.11.1]
* HTRA2 (102522927): serine protease HTRA2, mitochondrial isoform X2 [K08669; EC 3.4.21.108]
* TRAP1 (102508343): heat shock protein 75 kDa, mitochondrial [K09488]
* VDAC2 (102520541): voltage-dependent anion-selective channel protein 2 [K15040]
* 106730896: voltage-dependent anion channel protein 2 [K15040]
* VDAC3 (102509027): voltage-dependent anion-selective channel protein 3 isoform X1 [K15041]
* SLC25A31 (102503644): ADP/ATP translocase 4 [K05863]
* SLC25A4 (102513318): ADP/ATP translocase 1 [K05863]
* SLC25A5 (102516285): ADP/ATP translocase 2 [K05863]
* SLC25A6 (102512378): ADP/ATP translocase 3 [K05863]
* 102520419: LOW QUALITY PROTEIN: ADP\/ATP translocase 2-like [K05863]
* PPIF (102511134): peptidyl-prolyl cis-trans isomerase F, mitochondrial [K09565; EC 5.2.1.8]
* 102524306: cytochrome c [K08738]
* 116663281: cytochrome c [K08738]
* 116663681: cytochrome c [K08738]
* APAF1 (102516966): apoptotic protease-activating factor 1 isoform X3 [K02084]
* CASP9 (102519816): caspase-9 isoform X1 [K04399; EC 3.4.22.62]
* CASP3 (102520133): caspase-3 [K02187; EC 3.4.22.56]
* HIP1 (102511143): huntingtin-interacting protein 1 isoform X1 [K04559]
* IFT57 (102509527): intraflagellar transport protein 57 homolog [K04638]
* HSD17B10 (102504376): 3-hydroxyacyl-CoA dehydrogenase type-2 [K08683; EC 1.1.1.35, 1.1.1.178]
* 102511542: LOW QUALITY PROTEIN: 3-hydroxyacyl-CoA dehydrogenase type-2-like [K08683; EC 1.1.1.35, 1.1.1.178]
* PPID (102510841): peptidyl-prolyl cis-trans isomerase D isoform X1 [K05864; EC 5.2.1.8]
* PARK7 (102503983): protein/nucleic acid deglycase DJ-1 [K05687; EC 3.5.1.124]
* BCL2L1 (102504996): bcl-2-like protein 1 isoform X2 [K04570]
* MFN1 (102522742): mitofusin-1 [K21356; EC 3.6.5.-]
* MFN2 (102504460): mitofusin-2 isoform X1 [K06030; EC 3.6.5.-]
* OPTN (102505918): optineurin isoform X1 [K19946]
* SQSTM1 (102519914): sequestosome-1 [K14381]
* MAP1LC3B (102509665): microtubule-associated proteins 1A/1B light chain 3B [K10435]
* MAP1LC3A (102505462): microtubule-associated proteins 1A/1B light chain 3A [K10435]
* TBK1 (102514948): serine/threonine-protein kinase TBK1 isoform X1 [K05410; EC 2.7.11.10]
* TANK (102517502): TRAF family member-associated NF-kappa-B activator isoform X3 [K12650]
* WDR41 (102521985): WD repeat-containing protein 41 [K23610]
* SMCR8 (102506594): LOW QUALITY PROTEIN: guanine nucleotide exchange protein SMCR8 [K23611]
* C9orf72 (102509537): guanine nucleotide exchange C9orf72 homolog [K23609]
* RAB8A (102517974): ras-related protein Rab-8A [K07901]
* RAB39B (102513155): ras-related protein Rab-39B [K07925]
* RAB1A (102509266): ras-related protein Rab-1A [K07874]
* MTOR (102510836): serine/threonine-protein kinase mTOR isoform X1 [K07203; EC 2.7.11.1]
* ULK1 (102508563): serine/threonine-protein kinase ULK1 isoform X1 [K21357; EC 2.7.11.1]
* ULK2 (102516695): serine/threonine-protein kinase ULK2 isoform X1 [K08269; EC 2.7.11.1]
* ATG101 (102509718): autophagy-related protein 101 isoform X2 [K19730]
* ATG13 (102513895): autophagy-related protein 13 isoform X1 [K08331]
* RB1CC1 (102518316): RB1-inducible coiled-coil protein 1 isoform X1 [K17589]
* AMBRA1 (102512599): activating molecule in BECN1-regulated autophagy protein 1 isoform X1 [K17985]
* BECN1 (102515881): beclin-1 isoform X3 [K08334]
* BECN2 (102517297): beclin-2 [K08334]
* PIK3R4 (102508821): phosphoinositide 3-kinase regulatory subunit 4 [K08333; EC 2.7.11.1]
* ATG14 (102522384): beclin 1-associated autophagy-related key regulator isoform X1 [K17889]
* NRBF2 (102515126): nuclear receptor-binding factor 2 isoform X1 [K21246]
* PIK3C3 (102503733): phosphatidylinositol 3-kinase catalytic subunit type 3 [K00914; EC 2.7.1.137]
* ATG2B (102524532): LOW QUALITY PROTEIN: autophagy-related protein 2 homolog B [K17906]
* ATG2A (102521302): autophagy-related protein 2 homolog A isoform X1 [K17906]
* WIPI2 (102515887): LOW QUALITY PROTEIN: WD repeat domain phosphoinositide-interacting protein 2 [K17908]
* WIPI1 (102503459): WD repeat domain phosphoinositide-interacting protein 1 isoform X1 [K17908]
* ZFYVE1 (102507784): zinc finger FYVE domain-containing protein 1 isoform X1 [K17603]
* ALS2 (102506577): alsin isoform X1 [K04575]
* RAB5A (102515139): ras-related protein Rab-5A [K07887]
* RAC1 (102516893): ras-related C3 botulinum toxin substrate 1 isoform X1 [K04392]
* CHMP2B (102510627): charged multivesicular body protein 2b [K12192]
* FIG4 (102510940): polyphosphoinositide phosphatase [K22913; EC 3.1.3.-]
* 102503712: spatacsin isoform X1 [K19026]
* TNF (102510424): tumor necrosis factor [K03156]
* TNFRSF1A (102508884): tumor necrosis factor receptor superfamily member 1A isoform X1 [K03158]
* TNFRSF1B (102507931): tumor necrosis factor receptor superfamily member 1B isoform X1 [K05141]
* DAXX (102503654): death domain-associated protein 6 [K02308]
* MAP2K3 (102523780): dual specificity mitogen-activated protein kinase kinase 3 isoform X1 [K04432; EC 2.7.12.2]
* MAP2K6 (102519784): dual specificity mitogen-activated protein kinase kinase 6 [K04433; EC 2.7.12.2]
* MAPK12 (102516847): mitogen-activated protein kinase 12 isoform X1 [K04441; EC 2.7.11.24]
* MAPK11 (102519781): mitogen-activated protein kinase 11 [K04441; EC 2.7.11.24]
* MAPK13 (102511298): mitogen-activated protein kinase 13 isoform X1 [K04441; EC 2.7.11.24]
* MAPK14 (102511078): mitogen-activated protein kinase 14 isoform X1 [K04441; EC 2.7.11.24]
* NOS1 (102508946): nitric oxide synthase, brain isoform X1 [K13240; EC 1.14.13.39]
* CCS (102504999): copper chaperone for superoxide dismutase [K04569]
* GPX2 (102523217): glutathione peroxidase 2 [K00432; EC 1.11.1.9]
* GPX3 (102509450): glutathione peroxidase 3 [K00432; EC 1.11.1.9]
* GPX1 (102508398): glutathione peroxidase 1 [K00432; EC 1.11.1.9]
* GPX7 (102515413): glutathione peroxidase 7 [K00432; EC 1.11.1.9]
* GPX8 (102505123): probable glutathione peroxidase 8 isoform X1 [K00432; EC 1.11.1.9]
* GPX6 (102517670): glutathione peroxidase 6 isoform X1 [K00432; EC 1.11.1.9]
* 102517908: epididymal secretory glutathione peroxidase isoform X1 [K00432; EC 1.11.1.9]
* CAT (102524165): catalase [K03781; EC 1.11.1.6]
* PRPH (102523724): peripherin isoform X1 [K07607]
* NEFL (102513324): neurofilament light polypeptide [K04572]
* NEFM (102513071): neurofilament medium polypeptide isoform X1 [K04573]
* NEFH (102505093): neurofilament heavy polypeptide isoform X1 [K04574]
* KIF5A (102518661): kinesin heavy chain isoform X3 [K10396; EC 5.6.1.3]
* KIF5B (102517013): kinesin-1 heavy chain isoform X1 [K10396; EC 5.6.1.3]
* KIF5C (102519328): kinesin heavy chain [K10396; EC 5.6.1.3]
* KLC2 (102510359): kinesin light chain 2 isoform X1 [K10407]
* KLC1 (102511669): kinesin light chain 1 isoform X1 [K10407]
* KLC3 (102523618): kinesin light chain 3 isoform X3 [K10407]
* KLC4 (102509206): kinesin light chain 4 isoform X1 [K10407]
* 102522963: tubulin alpha-1B chain [K07374]
* TUBA1A (102523472): tubulin alpha-1A chain [K07374]
* 102515991: tubulin alpha-1C chain [K07374]
* TUBA8 (102521054): tubulin alpha-8 chain isoform X1 [K07374]
* TUBA4A (102522237): tubulin alpha-4A chain [K07374]
* 102512533: LOW QUALITY PROTEIN: tubulin alpha-1D chain [K07374]
* 102508381: tubulin alpha chain [K07374]
* 102505604: LOW QUALITY PROTEIN: tubulin alpha-1A chain [K07374]
* TUBAL3 (102518229): tubulin alpha chain-like 3 [K07374]
* 102505031: tubulin alpha-3 chain [K07374]
* TUBB3 (102511248): tubulin beta-3 chain [K07375]
* TUBB2A (102514505): LOW QUALITY PROTEIN: tubulin beta-2A chain [K07375]
* 102514940: LOW QUALITY PROTEIN: tubulin beta-2B chain [K07375]
* TUBB1 (102514277): tubulin beta-1 chain [K07375]
* TUBB4A (102522960): tubulin beta-4A chain [K07375]
* TUBB4B (102511603): LOW QUALITY PROTEIN: tubulin beta-4B chain [K07375]
* TUBB6 (102523678): tubulin beta-6 chain [K07375]
* TUBB (102506772): tubulin beta chain isoform X2 [K07375]
* GSK3B (102504696): glycogen synthase kinase-3 beta isoform X1 [K03083; EC 2.7.11.26]
* CSNK2A2 (102507420): casein kinase II subunit alpha' isoform X1 [K03097; EC 2.7.11.1]
* CSNK2A1 (102513219): LOW QUALITY PROTEIN: casein kinase II subunit alpha [K03097; EC 2.7.11.1]
* CSNK2B (102513954): casein kinase II subunit beta [K03115]
* BDNF (102511705): LOW QUALITY PROTEIN: brain-derived neurotrophic factor [K04355]
* DCTN1 (102505844): dynactin subunit 1 isoform X1 [K04648]
* DCTN2 (102518272): dynactin subunit 2 isoform X1 [K10424]
* DCTN3 (102522650): dynactin subunit 3 [K10425]
* DCTN4 (102510178): dynactin subunit 4 [K10426]
* DCTN5 (102512500): dynactin subunit 5 [K10427]
* DCTN6 (102519298): dynactin subunit 6 [K10428]
* ACTR1B (102523981): beta-centractin isoform X1 [K16575]
* ACTR1A (102517533): alpha-centractin [K16575]
* ACTR10 (102509264): actin-related protein 10 isoform X1 [K16576]
* HAP1 (102518988): huntingtin-associated protein 1 isoform X1 [K04647]
* DNAH7 (102518700): dynein heavy chain 7, axonemal [K10408]
* DNAH5 (102509803): LOW QUALITY PROTEIN: dynein heavy chain 5, axonemal [K10408]
* DNAH6 (102507171): dynein heavy chain 6, axonemal [K10408]
* DNAH9 (102513082): LOW QUALITY PROTEIN: dynein heavy chain 9, axonemal [K10408]
* DNAH12 (102516457): dynein heavy chain 12, axonemal [K10408]
* DNAH8 (102518470): LOW QUALITY PROTEIN: dynein heavy chain 8, axonemal [K10408]
* DNAH10 (102520086): dynein heavy chain 10, axonemal [K10408]
* DNAH17 (102513136): LOW QUALITY PROTEIN: dynein heavy chain 17, axonemal [K10408]
* DNAH14 (102511164): dynein heavy chain 14, axonemal [K10408]
* DNAH2 (102508411): dynein heavy chain 2, axonemal [K10408]
* DNAH3 (102506868): LOW QUALITY PROTEIN: dynein heavy chain 3, axonemal [K10408]
* DNAH1 (102514536): dynein heavy chain 1, axonemal isoform X1 [K10408]
* DNAH11 (102518110): LOW QUALITY PROTEIN: dynein heavy chain 11, axonemal [K10408]
* DNALI1 (102518938): axonemal dynein light intermediate polypeptide 1 [K10410]
* DNAI1 (102521975): LOW QUALITY PROTEIN: dynein intermediate chain 1, axonemal [K10409]
* DNAI2 (102514425): dynein intermediate chain 2, axonemal isoform X1 [K11143]
* DNAL1 (102504852): dynein light chain 1, axonemal [K10411]
* DNAL4 (102509708): dynein light chain 4, axonemal isoform X1 [K10412]
* CAMK2G (102522167): calcium/calmodulin-dependent protein kinase type II subunit gamma isoform X1 [K04515; EC 2.7.11.17]
* CAMK2A (102512557): calcium/calmodulin-dependent protein kinase type II subunit alpha isoform X1 [K04515; EC 2.7.11.17]
* CAMK2D (102521522): calcium/calmodulin-dependent protein kinase type II subunit delta isoform X1 [K04515; EC 2.7.11.17]
* CAMK2B (102506589): calcium/calmodulin-dependent protein kinase type II subunit beta isoform X1 [K04515; EC 2.7.11.17]
* CAPN1 (102517688): calpain-1 catalytic subunit [K01367; EC 3.4.22.52]
* CAPN2 (102512386): calpain-2 catalytic subunit [K03853; EC 3.4.22.53]
* CDK5R1 (102514233): cyclin-dependent kinase 5 activator 1 [K11716]
* CDK5 (102522591): cyclin-dependent-like kinase 5 [K02090; EC 2.7.11.22]
* CASP7 (102509752): caspase-7 [K04397; EC 3.4.22.60]
* DKK1 (102509495): dickkopf-related protein 1 [K02165]
* DKK2 (102509425): dickkopf-related protein 2 [K02165]
* DKK4 (102508785): dickkopf-related protein 4 [K02165]
* WNT1 (102521780): proto-oncogene Wnt-1 [K03209]
* WNT2 (102505341): protein Wnt-2 [K00182]
* WNT2B (102517871): protein Wnt-2b isoform X1 [K00182]
* WNT3A (102513236): protein Wnt-3a [K00312]
* WNT3 (102513805): proto-oncogene Wnt-3 isoform X2 [K00312]
* WNT4 (102522577): protein Wnt-4 isoform X1 [K00408]
* WNT5A (102505627): LOW QUALITY PROTEIN: protein Wnt-5a [K00444]
* WNT5B (102515730): protein Wnt-5b [K00444]
* WNT6 (102511574): protein Wnt-6 isoform X1 [K00445]
* WNT7A (102506800): protein Wnt-7a isoform X1 [K00572]
* WNT7B (102519277): protein Wnt-7b isoform X1 [K00572]
* WNT8A (102514705): protein Wnt-8a [K00714]
* WNT8B (102507167): protein Wnt-8b [K00714]
* WNT9A (102513485): protein Wnt-9a isoform X1 [K01064]
* WNT9B (102514532): protein Wnt-9b [K01064]
* WNT10B (102514687): protein Wnt-10b [K01357]
* WNT10A (102511822): protein Wnt-10a [K01357]
* WNT11 (102508550): protein Wnt-11 isoform X1 [K01384]
* WNT16 (102505757): protein Wnt-16 [K01558]
* FZD1 (102515569): frizzled-1 [K02432]
* FZD2 (102513375): frizzled-2 isoform X2 [K02235]
* FZD3 (102507159): frizzled-3 [K02329]
* FZD4 (102517229): frizzled-4 [K02354]
* FZD5 (102511876): frizzled-5 [K02375]
* FZD8 (116661461): frizzled-8 [K02375]
* FZD6 (102510205): frizzled-6 [K02376]
* FZD9 (102522470): frizzled-9 [K02842]
* FZD10 (102523163): frizzled-10 [K02842]
* LRP5 (102519822): low-density lipoprotein receptor-related protein 5 isoform X1 [K03068]
* LRP6 (102519762): low-density lipoprotein receptor-related protein 6 isoform X1 [K03068]
* 102514263: casein kinase I isoform X1 [K08960; EC 2.7.11.1]
* DVL2 (102516993): segment polarity protein dishevelled homolog DVL-2 isoform X1 [K02353]
* DVL1 (102504125): segment polarity protein dishevelled homolog DVL-1 isoform X1 [K02353]
* DVL3 (102508928): segment polarity protein dishevelled homolog DVL-3 isoform X1 [K02353]
* FRAT1 (116667094): proto-oncogene FRAT1 [K03069]
* FRAT2 (116667093): GSK-3-binding protein FRAT2 [K03096]
* AXIN1 (102508916): axin-1 isoform X1 [K02157]
* AXIN2 (102508329): axin-2 isoform X2 [K04385]
* APC (102522612): adenomatous polyposis coli protein isoform X1 [K02085]
* APC2 (102521446): LOW QUALITY PROTEIN: adenomatous polyposis coli protein 2 [K02085]
* CTNNB1 (102508568): catenin beta-1 [K02105]
* CSNK1A1 (102511594): casein kinase I isoform X1 [K08957; EC 2.7.11.1]
* 106730358: casein kinase I-like [K08957; EC 2.7.11.1]
* 116666301: casein kinase I-like [K08957; EC 2.7.11.1]
* AGER (102523226): LOW QUALITY PROTEIN: advanced glycosylation end product-specific receptor [K19722]
* HRAS (102524334): GTPase HRas isoform X1 [K02833]
* KRAS (102516372): GTPase KRas isoform X1 [K07827]
* NRAS (102509562): GTPase NRas [K07828]
* ARAF (102506774): serine/threonine-protein kinase A-Raf isoform X1 [K08845; EC 2.7.11.1]
* BRAF (102524100): serine/threonine-protein kinase B-raf [K04365; EC 2.7.11.1]
* RAF1 (102517521): RAF proto-oncogene serine/threonine-protein kinase isoform X1 [K04366; EC 2.7.11.1]
* MAP2K1 (102515937): dual specificity mitogen-activated protein kinase kinase 1 [K04368; EC 2.7.12.2]
* MAP2K2 (102511209): dual specificity mitogen-activated protein kinase kinase 2 isoform X1 [K04369; EC 2.7.12.2]
* MAPK1 (102517586): mitogen-activated protein kinase 1 [K04371; EC 2.7.11.24]
* MAPK3 (102521659): mitogen-activated protein kinase 3 [K04371; EC 2.7.11.24]
* NOX1 (102514861): NADPH oxidase 1 isoform X2 [K08008]
* CYBB (102517434): cytochrome b-245 heavy chain [K21421; EC 1.-.-.-]
* NOX4 (102509221): NADPH oxidase 4 isoform X1 [K21423; EC 1.6.3.-]
* RELA (102506204): transcription factor p65 isoform X1 [K04735]
* NFKB1 (102505905): nuclear factor NF-kappa-B p105 subunit isoform X1 [K02580]
* NOS2 (102518523): nitric oxide synthase, inducible isoform X1 [K13241; EC 1.14.13.39]
* PTGS2 (102509586): prostaglandin G/H synthase 2 [K11987; EC 1.14.99.1]
* IL6 (102515320): interleukin-6 [K05405]
* IL1A (102521743): interleukin-1 alpha [K04383]
* IL1B (102521979): interleukin-1 beta [K04519]
* CSF1 (102518652): macrophage colony-stimulating factor 1 isoform X2 [K05453]

Compounds on the reference map, across all species
H2O; ATP; ADP; Orthophosphate; Peptide; Diphosphate; Protein; AMP; L-Glutamate; Hydrogen peroxide; L-Arginine; Copper; Calcium cation; Diacylglycerol; Nitric oxide; Superoxide; D-myo-Inositol 1,4,5-trisphosphate; Sodium cation; Acetylcholine; 1-Phosphatidyl-1D-myo-inositol 3-phosphate; 1-Methyl-4-phenyl-1,2,3,6-tetrahydropyridine; Rotenone; 1-Methyl-4-phenylpyridinium; Maneb; Amyloid beta protein 40; Amyloid beta protein 42; Hydroxyl radical; Peroxynitrite; [Protein]-N(epsilon)-(carboxymethyl)lysine; [Protein]-N(epsilon)-(carboxyethyl)lysine; [Protein]-pyrraline; [Protein]-pentosidine

The pathway described above: Pathways of neurodegeneration - multiple diseases - Camelus ferus (Wild Bactrian camel)
KEGG pathway cfr05022

Related pathways
* Oxidative phosphorylation; Proteasome; Calcium signaling pathway; Ubiquitin mediated proteolysis; Mitophagy - animal; Autophagy - animal; Protein processing in endoplasmic reticulum; Lysosome; Apoptosis; Wnt signaling pathway; Glutamatergic synapse; AGE-RAGE signaling pathway in diabetic complications
